Organism: Gossypium laxum. Proteins placed by automatic annotation (unreviewed entries).

Member: tRNA (guanine(46)-N(7))-methyltransferase (EC 2.1.1.33). Genes: Golax_011839 (A0A7J8ZLR5)
  guanosine(46) in tRNA + S-adenosyl-L-methionine = N(7)-methylguanosine(46) in tRNA + S-adenosyl-L-homocysteine [RHEA:42708]
Other members. Genes: Golax_004708 (A0A7J8ZYV9)

Pathway: N(7)-methylguanine-tRNA biosynthesis (trna modification) in Gossypium laxum.
